# RNA processing > RNA surveillance > mRNA deadenylation-dependent decay > mRNA deadenylation

Organism: Daucus carota
Source: MapMan bin assignment (PLAZA 5.0)

RNA processing > RNA surveillance > mRNA deadenylation-dependent decay > mRNA deadenylation > poly(A)-specific ribonuclease (PARN) (1):
- DCAR_017078

RNA processing > RNA surveillance > mRNA deadenylation-dependent decay > mRNA deadenylation > CCR4-NOT complex (18):
DCAR_016860 DCAR_006476 DCAR_018847 DCAR_018851 DCAR_001946 DCAR_013662 DCAR_015867 DCAR_030669 DCAR_010318 DCAR_013693 DCAR_005287 DCAR_025093 DCAR_006755 DCAR_005297 DCAR_013427 DCAR_019143 DCAR_019857 DCAR_015568

Identifier: 16.4.2.1
Parent bin: RNA processing > RNA surveillance > mRNA deadenylation-dependent decay
Child terms with annotated genes: RNA processing > RNA surveillance > mRNA deadenylation-dependent decay > mRNA deadenylation > poly(A)-specific ribonuclease (PARN) (1); RNA processing > RNA surveillance > mRNA deadenylation-dependent decay > mRNA deadenylation > CCR4-NOT complex (18)
